Organism: Aeromonas sobria. Proteins placed by automatic annotation (unreviewed entries).

Sub-pathway: D-ribose 5-phosphate from D-ribulose 5-phosphate (non-oxidative stage)
Step 1 of 1: ribose-5-phosphate isomerase (EC 5.3.1.6). Genes: rpiA (CJP16_14165, A0A2N3J924)
  aldehydo-D-ribose 5-phosphate = D-ribulose 5-phosphate [RHEA:14657]

Sub-pathway: D-glyceraldehyde 3-phosphate and beta-D-fructose 6-phosphate from D-ribose 5-phosphate and D-xylulose 5-phosphate (non-oxidative stage)
Step 2 of 3: transaldolase (EC 2.2.1.2). Genes: tal (CJP16_05430, A0A2N3J4M9)
  D-sedoheptulose 7-phosphate + D-glyceraldehyde 3-phosphate = D-erythrose 4-phosphate + beta-D-fructose 6-phosphate [RHEA:17053]

Pathway: pentose phosphate pathway (carbohydrate degradation) in Aeromonas sobria.
